Organism: Roseivivax halodurans JCM 10272. Proteins placed by automatic annotation (unreviewed entries).

Sub-pathway: pyridoxal 5'-phosphate from pyridoxine 5'-phosphate
Step 1 of 1: pyridoxal 5'-phosphate synthase (EC 1.4.3.5). Genes: pdxH (OCH239_01755, X7EL12)
  pyridoxine 5'-phosphate + O2 = pyridoxal 5'-phosphate + H2O2 [RHEA:15149]
  pyridoxamine 5'-phosphate + O2 + H2O = pyridoxal 5'-phosphate + H2O2 + NH4(+) [RHEA:15817]

Pathway: pyridoxal 5'-phosphate salvage (cofactor metabolism) in Roseivivax halodurans JCM 10272.
